A KEGG organism pathway
Organism: Halioxenophilus aromaticivorans (Prokaryotes > Bacteria > other Gammaproteobacteria > Halioxenophilus)
Derived from the reference map by orthology, which does not show that the pathway is active here.
Only part of this genome's gene assignments is listed here.

Reactions:
- 5-Carboxy-2-pentenoyl-CoA => (3S)-3-Hydroxyadipyl-CoA. 5-Carboxy-2-pentenoyl-CoA + H2O <=> (3S)-3-Hydroxyadipyl-CoA (R06942, EC 4.2.1.17). Catalysed by 3-hydroxyacyl-CoA dehydrogenase / enoyl-CoA hydratase / 3-hydroxybutyryl-CoA epimerase / enoyl-CoA isomerase: fadB (R50071_32180).
- (3S)-3-Hydroxyadipyl-CoA => 3-Oxoadipyl-CoA. (3S)-3-Hydroxyadipyl-CoA + NAD+ <=> 3-Oxoadipyl-CoA + NADH + H+ (R06941, EC 1.1.1.35). Catalysed by 3-hydroxyacyl-CoA dehydrogenase / enoyl-CoA hydratase / 3-hydroxybutyryl-CoA epimerase / enoyl-CoA isomerase: fadB.

Name of this pathway: Caprolactam degradation - Halioxenophilus aromaticivorans
KEGG pathway haro00930
Class: Metabolism > Xenobiotics biodegradation and metabolism
